Organism: Robiginitalea biformata HTCC2501. Proteins placed by automatic annotation (unreviewed entries).

Other members. Genes: RB2501_08760 (A4CJ72)

Pathway: purine nucleoside salvage (purine metabolism) in Robiginitalea biformata HTCC2501.
